Fatty acid oxidation in Lactobacillus fermentum F 6
Subsystem of AGORA2 Lactobacillus fermentum F 6, a genome-scale metabolic model of Lactobacillus fermentum F 6, version 2.01. It holds 22 reactions and 13 genes.
Reactions are grouped by the subsystem they have in other AGORA2 strains.

reaction | equation | compartment | EC | gene rule | PMID
ACACT2r: acetyl-CoA C-acyltransferase (butanoyl-CoA) (r) | Acetyl-CoA + Butanoyl-CoA <-> 3-Oxohexanoyl-CoA + CoA | cytoplasm | 2.3.1.16 | LBFF_RS05485 or FA028_RS06190 or LBFF_RS05485 | -
ACACT3r: acetyl-CoA C-acyltransferase (hexanoyl-CoA) (r) | Acetyl-CoA + Hexanoyl-CoA (n-C6:0CoA) <-> 3-Oxooctanoyl-CoA + CoA | cytoplasm | 2.3.1.16 | LBFF_RS05485 | -
ACACT4r: acetyl-CoA C-acyltransferase (octanoyl-CoA) (r) | Acetyl-CoA + Octanoyl-CoA (n-C8:0CoA) <-> 3-Oxodecanoyl-CoA + CoA | cytoplasm | 2.3.1.16 | LBFF_RS05485 | -
ACACT5r: acetyl-CoA C-acyltransferase (decanoyl-CoA) (r) | Acetyl-CoA + Decanoyl-CoA (n-C10:0CoA) <-> 3-Oxododecanoyl-CoA + CoA | cytoplasm | 2.3.1.16 | LBFF_RS05485 | -
ACACT6r: acetyl-CoA C-acyltransferase (dodecanoyl-CoA) (r) | Acetyl-CoA + Dodecanoyl-CoA (n-C12:0CoA) <-> 3-Oxotetradecanoyl-CoA + CoA | cytoplasm | 2.3.1.16 | LBFF_RS05485 | -
ACACT7r: acetyl-CoA C-acyltransferase (tetradecanoyl-CoA) (r) | Acetyl-CoA + Tetradecanoyl-CoA (n-C14:0CoA) <-> 3-oxopalmitoyl-CoA(4-) + CoA | cytoplasm | 2.3.1.16 | LBFF_RS05485 | -
ACAH: O-Acylcarnitine acylhydrolase | H2O + O-Acylcarnitine <-> R total + L-Carnitine + H+ | cytoplasm | - | LBFF_RS08830 or LBFF_RS03100 or WP_015639449.1 | -
ACOATA: Acetyl Coenzyme A Acp Transacylase | acyl carrier protein + Acetyl-CoA <-> Acetyl-ACP + CoA | cytoplasm | 2.3.1.38 | LBFF_RS01740 and LBFF_RS01720 | -
FACOAE160: fatty-acid-CoA thioesterase (hexadecanoate) | H2O + Palmitoyl-CoA (n-C16:0CoA) -> CoA + H+ + Hexadecanoate (n-C16:0) | cytoplasm | 3.1.2.2, 3.1.2.22 | LBFF_RS09010 | -
FACOAE180: fatty-acid-CoA thioesterase (octadecanoate) | H2O + Stearoyl-CoA (n-C18:0CoA) -> CoA + H+ + octadecanoate (n-C18:0) | cytoplasm | 3.1.2.2 | LBFF_RS09010 | -
FACOAE181: fatty-acid-CoA thioesterase (octadecenoate) | H2O + Octadecenoyl-CoA (n-C18:1CoA) -> CoA + H+ + octadecenoate (n-C18:1) | cytoplasm | - | LBFF_RS09010 | -
HACLCOAOR: (3S)-3-Hydroxyacyl-CoA:NAD+ oxidoreductase | (S)-3-Hydroxyacyl-CoA + NAD+ <-> 3-Oxoacyl-CoA + H+ + NADH | cytoplasm | - | LBFF_RS05525 | -
HBCOAOR: (S)-3-Hydroxybutanoyl-CoA:NADP+ oxidoreductase | 3-Hydroxybutanoyl-CoA + NADP+ <-> Acetoacetyl-CoA + 2 H+ + NADPH | cytoplasm | - | FA028_RS06150 or LBFF_RS05525 | -
HMR_0350: Palmitoyl Coenzyme A Hydrolase | H2O + alpha-Linolenoyl-CoA -> CoA + H+ + alpha-linolenate | cytoplasm | 3.1.2.2 | LBFF_RS09010 | -
HMR_0362: Palmitoyl Coenzyme A Hydrolase | H2O + timnodonyl coenzyme A -> CoA + H+ + timnodonic acid C20:5, n-3 | cytoplasm | 3.1.2.2 | LBFF_RS09010 | -
HMR_0378: Palmitoyl Coenzyme A Hydrolase | cervonyl coenzyme A + H2O -> CoA + cervonic acid, C22:6 n-3 + H+ | cytoplasm | 3.1.2.2 | LBFF_RS09010 | -
HMR_0398: Palmitoyl Coenzyme A Hydrolase | H2O + linoleic coenzyme A -> CoA + H+ + linoleate | cytoplasm | 3.1.2.2 | LBFF_RS09010 | -
HMR_0402: Palmitoyl Coenzyme A Hydrolase | H2O + gamma-linolenoyl-CoA(4-) -> CoA + H+ + gamma-linolenate | cytoplasm | 3.1.2.2 | LBFF_RS09010 | -
HMR_0406: Palmitoyl Coenzyme A Hydrolase | dihomo-gamma-linolenyl coenzyme A + H2O -> CoA + dihomo-gamma-linolenic acid (n-6) + H+ | cytoplasm | 3.1.2.2 | LBFF_RS09010 | -
HMR_0410: Palmitoyl Coenzyme A Hydrolase | arachidonoyl-CoA(4-) + H2O -> arachidonate + CoA + H+ | cytoplasm | 3.1.2.2 | LBFF_RS09010 | -
MCOATA: Malonyl Coenzyme A-Acp Transacylase | acyl carrier protein + Malonyl-CoA <-> CoA + Malonyl-[acyl-carrier protein] | cytoplasm | 2.3.1.85 | LBFF_RS01730 | -
PCOAAT: Palmitoyl-CoA:retinol O-acyltransferase | O2 + Palmitoyl-CoA (n-C16:0CoA) + All-trans-Retinol -> Retinyl Palmitate + CoA + H2O | cytoplasm | - | LBFF_RS02135 or pta | -

Genes: LBFF_RS05485, FA028_RS06190, LBFF_RS08830, LBFF_RS03100, WP_015639449.1, LBFF_RS01740, LBFF_RS01720, LBFF_RS09010, LBFF_RS05525, FA028_RS06150, LBFF_RS01730, LBFF_RS02135, pta